A KEGG organism pathway
Organism: Paraconexibacter sp. AEG42_29 (Prokaryotes > Bacteria > Actinomycetota > Paraconexibacter)
Derived from the reference map by orthology, which does not show that the pathway is active here.
Only part of this genome's gene assignments is listed here.

Reaction sequence 1 (genes listed for only part of it)
Step 1: 2-Oxoglutarate + Enzyme N6-(lipoyl)lysine => [Dihydrolipoyllysine-residue succinyltransferase] S-succinyldihydrolipoyllysine. 2-Oxoglutarate + Thiamin diphosphate <=> 3-Carboxy-1-hydroxypropyl-ThPP + CO2 (R00621, EC 1.2.4.2). Catalysed by multifunctional 2-oxoglutarate metabolism enzyme: odhA (DSM112329_00507). Then: 3-Carboxy-1-hydroxypropyl-ThPP + Enzyme N6-(lipoyl)lysine <=> [Dihydrolipoyllysine-residue succinyltransferase] S-succinyldihydrolipoyllysine + Thiamin diphosphate (R03316, EC 1.2.4.2). Catalysed by multifunctional 2-oxoglutarate metabolism enzyme: odhA. Alternatively: 2-Oxoglutarate + Enzyme N6-(lipoyl)lysine <=> [Dihydrolipoyllysine-residue succinyltransferase] S-succinyldihydrolipoyllysine + CO2 (R01700, EC 1.2.4.2). Catalysed by multifunctional 2-oxoglutarate metabolism enzyme: odhA.
Step 2: [Dihydrolipoyllysine-residue succinyltransferase] S-succinyldihydrolipoyllysine <=> Succinyl-CoA + Enzyme N6-(dihydrolipoyl)lysine. Succinyl-CoA + Enzyme N6-(dihydrolipoyl)lysine <=> CoA + [Dihydrolipoyllysine-residue succinyltransferase] S-succinyldihydrolipoyllysine (R02570, EC 2.3.1.61). Catalysed by multifunctional 2-oxoglutarate metabolism enzyme: odhA.
Step 3: Enzyme N6-(dihydrolipoyl)lysine <=> Enzyme N6-(lipoyl)lysine. Reaction R07618.
- Alternative to steps 1-2: 2-Oxoglutarate <=> Succinyl-CoA. 2 Reduced ferredoxin + Succinyl-CoA + CO2 + 2 H+ <=> 2 Oxidized ferredoxin + 2-Oxoglutarate + CoA (R01197, EC 1.2.7.11, 1.2.7.3). Catalysed by 2-oxoglutarate/2-oxoacid ferredoxin oxidoreductase subunit alpha: korA (DSM112329_05264); 2-oxoglutarate/2-oxoacid ferredoxin oxidoreductase subunit beta: korB (DSM112329_05263).
Step 4: Succinyl-CoA <=> Succinate. ATP + Succinate + CoA <=> ADP + Orthophosphate + Succinyl-CoA (R00405, EC 6.2.1.5). Catalysed by succinyl-CoA synthetase alpha subunit: sucD_1 (DSM112329_01757), sucD_2 (DSM112329_05023); succinyl-CoA synthetase beta subunit: sucC_1 (DSM112329_01758), sucC_2 (DSM112329_05022).
Step 5: Succinate <=> Fumarate. Quinone + Succinate <=> Hydroquinone + Fumarate (R02164, EC 1.3.5.1). Catalysed by succinate dehydrogenase flavoprotein subunit: sdhA (DSM112329_04389); succinate dehydrogenase cytochrome b subunit: sdhE (DSM112329_04391).
Step 6: Fumarate <=> (S)-Malate. (S)-Malate <=> Fumarate + H2O (R01082, EC 4.2.1.2). Catalysed by fumarate hydratase, class II: fumC (DSM112329_05233).
Step 7: (S)-Malate <=> Oxaloacetate. (S)-Malate + NAD+ <=> Oxaloacetate + NADH + H+ (R00342, EC 1.1.1.37). Catalysed by malate dehydrogenase: mdh_2 (DSM112329_04381).

Reaction sequence 2
Step 1: Oxaloacetate + Acetyl-CoA <=> Citrate. Citrate + CoA <=> Acetyl-CoA + H2O + Oxaloacetate (R00351, EC 2.3.3.1). Catalysed by citrate synthase: aarA (DSM112329_00545), citA (DSM112329_05196).
Step 2: Citrate <=> Isocitrate. Citrate <=> cis-Aconitate + H2O (R01325, EC 4.2.1.3). Catalysed by aconitate hydratase A / 2-methylisocitrate dehydratase: acn (DSM112329_00435). Then: Isocitrate <=> cis-Aconitate + H2O (R01900, EC 4.2.1.3). Catalysed by aconitate hydratase A / 2-methylisocitrate dehydratase: acn. Alternatively: Citrate <=> Isocitrate (R01324, EC 4.2.1.3). Catalysed by aconitate hydratase A / 2-methylisocitrate dehydratase: acn.
Step 3: Isocitrate => 2-Oxoglutarate. Isocitrate + NADP+ <=> Oxalosuccinate + NADPH + H+ (R01899, EC 1.1.1.42). Catalysed by isocitrate dehydrogenase: icd_2 (DSM112329_04383). Then: Oxalosuccinate <=> 2-Oxoglutarate + CO2 (R00268, EC 1.1.1.42). Catalysed by isocitrate dehydrogenase: icd_2. Alternatively: Isocitrate + NADP+ <=> 2-Oxoglutarate + CO2 + NADPH + H+ (R00267, EC 1.1.1.42). Catalysed by isocitrate dehydrogenase: icd_2.

Further reactions
- Pyruvate <=> Acetyl-CoA. 2 Reduced ferredoxin + Acetyl-CoA + CO2 + 2 H+ <=> 2 Oxidized ferredoxin + Pyruvate + CoA (R01196, EC 1.2.7.11). Catalysed by 2-oxoglutarate/2-oxoacid ferredoxin oxidoreductase subunit alpha: korA; 2-oxoglutarate/2-oxoacid ferredoxin oxidoreductase subunit beta: korB.
- Pyruvate + Thiamin diphosphate => 2-(alpha-Hydroxyethyl)thiamine diphosphate. Pyruvate + Thiamin diphosphate <=> 2-(alpha-Hydroxyethyl)thiamine diphosphate + CO2 (R00014, EC 1.2.4.1). Catalysed by pyruvate dehydrogenase E1 component: aceE_1 (DSM112329_01233), aceE_2 (DSM112329_03652).
- 2-(alpha-Hydroxyethyl)thiamine diphosphate + Enzyme N6-(lipoyl)lysine <=> [Dihydrolipoyllysine-residue acetyltransferase] S-acetyldihydrolipoyllysine + Thiamin diphosphate (R03270, EC 1.2.4.1). Catalysed by pyruvate dehydrogenase E1 component: aceE_1, aceE_2.
- [Dihydrolipoyllysine-residue acetyltransferase] S-acetyldihydrolipoyllysine <=> Acetyl-CoA + Enzyme N6-(dihydrolipoyl)lysine. Acetyl-CoA + Enzyme N6-(dihydrolipoyl)lysine <=> CoA + [Dihydrolipoyllysine-residue acetyltransferase] S-acetyldihydrolipoyllysine (R02569, EC 2.3.1.12). Catalysed by pyruvate dehydrogenase E2 component (dihydrolipoyllysine-residue acetyltransferase): sucB (DSM112329_00221).
- Oxaloacetate => Phosphoenolpyruvate. GTP + Oxaloacetate <=> GDP + Phosphoenolpyruvate + CO2 (R00431, EC 4.1.1.32). Catalysed by phosphoenolpyruvate carboxykinase (GTP): pckG (DSM112329_01762).
- Oxaloacetate => Phosphoenolpyruvate. ITP + Oxaloacetate <=> IDP + Phosphoenolpyruvate + CO2 (R00726, EC 4.1.1.32). Catalysed by phosphoenolpyruvate carboxykinase (GTP): pckG.

Name of this pathway: Citrate cycle (TCA cycle) - Paraconexibacter sp. AEG42_29
KEGG pathway parq00020
Class: Metabolism > Carbohydrate metabolism

The citrate cycle (TCA cycle, Krebs cycle) is an important aerobic pathway for the final steps of the oxidation of carbohydrates and fatty acids. The cycle starts with acetyl-CoA, the activated form of acetate, derived from glycolysis and pyruvate oxidation for carbohydrates and from beta oxidation of fatty acids. The two-carbon acetyl group in acetyl-CoA is transferred to the four-carbon compound of oxaloacetate to form the six-carbon compound of citrate. In a series of reactions two carbons in citrate are oxidized to CO2 and the reaction pathway supplies NADH for use in the oxidative phosphorylation and other metabolic processes. The pathway also supplies important precursor metabolites including 2-oxoglutarate. At the end of the cycle the remaining four-carbon part is transformed back to oxaloacetate. According to the genome sequence data, many organisms seem to lack genes for the full cycle, but contain genes for specific segments.

Modules complete in this genome
- Citrate cycle, first carbon oxidation, oxaloacetate => 2-oxoglutarate (M00010)
- Citrate cycle, second carbon oxidation, 2-oxoglutarate => oxaloacetate (M00011)
- Gluconeogenesis, oxaloacetate => fructose-6P (M00003)
